A KEGG organism pathway
Organism: Ignicoccus pacificus (Prokaryotes > Archaea > Thermoproteota > Ignicoccus)
Projected from a reference pathway through KEGG orthologs, so not all of it need apply to this organism.

Genes
IPA_03390: phosphate ABC transporter substrate-binding protein [K02040]
IPA_01440: nitrogen regulatory protein P-II [K04751]
IPA_04275: glutamine synthetase [K01915; EC 6.3.1.2]
IPA_07235: acetyl-CoA acetyltransferase [K00626; EC 2.3.1.9]
IPA_00490: hyaluronate lyase [K06282; EC 1.12.99.6]
IPA_00495: cytochrome [K06281; EC 1.12.99.6]

The pathway described above: Two-component system - Ignicoccus pacificus
KEGG pathway ipc02020
Class: Environmental Information Processing > Signal transduction

Two-component signal transduction systems enable bacteria to sense, respond, and adapt to changes in their environment or in their intracellular state. Each two-component system consists of a sensor protein-histidine kinase (HK) and a response regulator (RR). In the prototypical two-component pathway, the sensor HK phosphorylates its own conserved His residue in response to a signal(s) in the environment. Subsequently, the phosphoryl group of HK is transferred onto a specific Asp residue on the RR. The activated RR can then effect changes in cellular physiology, often by regulating gene expression. Two-component pathways thus often enable cells to sense and respond to stimuli by inducing changes in transcription.
